A KEGG organism pathway
Organism: Danio rerio (zebrafish) (Eukaryotes > Animals > Fishes > Cypriniformes)
Genes are placed on KEGG's reference pathway by orthology. The organism may not use every step.

[Reaction sequence 1]
Step 1: (6Z,9Z,12Z,15Z,18Z,21Z)-Tetracosahexaenoyl-CoA => (2E,6Z,9Z,12Z,15Z,18Z,21Z)-Tetracosaheptaenoyl-CoA. (6Z,9Z,12Z,15Z,18Z,21Z)-Tetracosahexaenoyl-CoA + Oxygen <=> (2E,6Z,9Z,12Z,15Z,18Z,21Z)-Tetracosaheptaenoyl-CoA + Hydrogen peroxide (R07934, EC 1.3.3.6). Catalysed by acyl-CoA oxidase: acox3 (406421), acox1 (449662).
Step 2: (2E,6Z,9Z,12Z,15Z,18Z,21Z)-Tetracosaheptaenoyl-CoA => (3R,6Z,9Z,12Z,15Z,18Z,21Z)-3-Hydroxytetracosahexaenoyl-CoA. (3R,6Z,9Z,12Z,15Z,18Z,21Z)-3-Hydroxytetracosahexaenoyl-CoA <=> (2E,6Z,9Z,12Z,15Z,18Z,21Z)-Tetracosaheptaenoyl-CoA + H2O (R07935, EC 4.2.1.119). Catalysed by (3R)-3-hydroxyacyl-CoA dehydrogenase / 3a,7a,12a-trihydroxy-5b-cholest-24-enoyl-CoA hydratase / enoyl-CoA hydratase 2: hsd17b4 (393105).
Step 3: (3R,6Z,9Z,12Z,15Z,18Z,21Z)-3-Hydroxytetracosahexaenoyl-CoA => (6Z,9Z,12Z,15Z,18Z,21Z)-3-Oxotetracosahexaenoyl-CoA. (3R,6Z,9Z,12Z,15Z,18Z,21Z)-3-Hydroxytetracosahexaenoyl-CoA + NAD+ <=> (6Z,9Z,12Z,15Z,18Z,21Z)-3-Oxotetracosahexaenoyl-CoA + NADH + H+ (R07936, EC 1.1.1.-). Catalysed by (3R)-3-hydroxyacyl-CoA dehydrogenase / 3a,7a,12a-trihydroxy-5b-cholest-24-enoyl-CoA hydratase / enoyl-CoA hydratase 2: hsd17b4.
Step 4: (6Z,9Z,12Z,15Z,18Z,21Z)-3-Oxotetracosahexaenoyl-CoA => (4Z,7Z,10Z,13Z,16Z,19Z)-Docosahexaenoyl-CoA. (4Z,7Z,10Z,13Z,16Z,19Z)-Docosahexaenoyl-CoA + Acetyl-CoA <=> CoA + (6Z,9Z,12Z,15Z,18Z,21Z)-3-Oxotetracosahexaenoyl-CoA (R07937, EC 2.3.1.16, 2.3.1.176). Catalysed by acetyl-CoA acyltransferase 1: acaa1 (431754); sterol carrier protein 2: scp2a (393839).
Step 5: New starting compound: (6Z,9Z,12Z,15Z,18Z)-Tetracosapentaenoyl-CoA => (2E,6Z,9Z,12Z,15Z,18Z)-Tetracosahexaenoyl-CoA. (6Z,9Z,12Z,15Z,18Z)-Tetracosapentaenoyl-CoA + Oxygen <=> (2E,6Z,9Z,12Z,15Z,18Z)-Tetracosahexaenoyl-CoA + Hydrogen peroxide (R07950, EC 1.3.3.6). Catalysed by acyl-CoA oxidase: acox3, acox1.
Step 6: (2E,6Z,9Z,12Z,15Z,18Z)-Tetracosahexaenoyl-CoA => (3R,6Z,9Z,12Z,15Z,18Z)-3-Hydroxytetracosapentaenoyl-CoA. (3R,6Z,9Z,12Z,15Z,18Z)-3-Hydroxytetracosapentaenoyl-CoA <=> (2E,6Z,9Z,12Z,15Z,18Z)-Tetracosahexaenoyl-CoA + H2O (R07951, EC 4.2.1.119). Catalysed by (3R)-3-hydroxyacyl-CoA dehydrogenase / 3a,7a,12a-trihydroxy-5b-cholest-24-enoyl-CoA hydratase / enoyl-CoA hydratase 2: hsd17b4.
Step 7: (3R,6Z,9Z,12Z,15Z,18Z)-3-Hydroxytetracosapentaenoyl-CoA => (6Z,9Z,12Z,15Z,18Z)-3-Oxotetracosapentaenoyl-CoA. (3R,6Z,9Z,12Z,15Z,18Z)-3-Hydroxytetracosapentaenoyl-CoA + NAD+ <=> (6Z,9Z,12Z,15Z,18Z)-3-Oxotetracosapentaenoyl-CoA + NADH + H+ (R07952, EC 1.1.1.-). Catalysed by (3R)-3-hydroxyacyl-CoA dehydrogenase / 3a,7a,12a-trihydroxy-5b-cholest-24-enoyl-CoA hydratase / enoyl-CoA hydratase 2: hsd17b4.
Step 8: (6Z,9Z,12Z,15Z,18Z)-3-Oxotetracosapentaenoyl-CoA => (4Z,7Z,10Z,13Z,16Z)-Docosapentaenoyl-CoA. (4Z,7Z,10Z,13Z,16Z)-Docosapentaenoyl-CoA + Acetyl-CoA <=> CoA + (6Z,9Z,12Z,15Z,18Z)-3-Oxotetracosapentaenoyl-CoA (R07953, EC 2.3.1.16, 2.3.1.176). Catalysed by acetyl-CoA acyltransferase 1: acaa1; sterol carrier protein 2: scp2a.

[Further reactions]
- (4Z,7Z,10Z,13Z,16Z,19Z)-Docosahexaenoyl-CoA => (4Z,7Z,10Z,13Z,16Z,19Z)-Docosahexaenoic acid. (4Z,7Z,10Z,13Z,16Z,19Z)-Docosahexaenoyl-CoA + H2O <=> CoA + (4Z,7Z,10Z,13Z,16Z,19Z)-Docosahexaenoic acid (R08180, EC 3.1.2.2). Catalysed by acyl-coenzyme A thioesterase 1/2/4: acot19 (492778), acot20 (553440), acot21 (562047).
- Palmitoyl-CoA => Hexadecanoic acid. Palmitoyl-CoA + H2O <=> CoA + Hexadecanoic acid (R01274, EC 3.1.2.2). Catalysed by acyl-coenzyme A thioesterase 1/2/4: acot19, acot20, acot21; acyl-coenzyme A thioesterase 7: acot7 (447878).
- Palmitoyl-CoA => 3-Oxostearoyl-CoA + CO2 + CoA. Malonyl-CoA + Palmitoyl-CoA <=> 3-Oxostearoyl-CoA + CoA + CO2 (R07758, EC 2.3.1.199). Catalysed by elongation of very long chain fatty acids protein 6: elovl6l (100150288), elovl6 (317738).
- 3-Oxostearoyl-CoA + NADPH + H+ => NADP+ + 3-Hydroxyoctadecanoyl-CoA. 3-Oxostearoyl-CoA + NADPH + H+ <=> 3-Hydroxyoctadecanoyl-CoA + NADP+ (R07759, EC 1.1.1.330). Catalysed by 17beta-estradiol 17-dehydrogenase / very-long-chain 3-oxoacyl-CoA reductase: hsd17b12b (322626), hsd17b12a (327417), hsd20b2 (368367).
- 3-Hydroxyoctadecanoyl-CoA => (2E)-Octadecenoyl-CoA. 3-Hydroxyoctadecanoyl-CoA <=> (2E)-Octadecenoyl-CoA + H2O (R07760, EC 4.2.1.134). Catalysed by very-long-chain (3R)-3-hydroxyacyl-CoA dehydratase: hacd2 (334121), hacd3 (393441), hacd1 (553326), hacd4 (561303).
- NADPH + H+ + (2E)-Octadecenoyl-CoA => Stearoyl-CoA. (2E)-Octadecenoyl-CoA + NADPH + H+ <=> Stearoyl-CoA + NADP+ (R07761, EC 1.3.1.93). Catalysed by very-long-chain enoyl-CoA reductase: tecrb (326954), tecrl2b (450002), tecra (566085), tecrl2a (798606).
- Stearoyl-CoA => Oleoyl-CoA. Stearoyl-CoA + 2 Ferrocytochrome b5 + Oxygen + 2 H+ <=> Oleoyl-CoA + 2 Ferricytochrome b5 + 2 H2O (R02222, EC 1.14.19.1). Catalysed by stearoyl-CoA desaturase (Delta-9 desaturase): scd (386661), scdb (553734).
- Oleoyl-CoA => (9Z)-Octadecenoic acid. Oleoyl-CoA + H2O <=> CoA + (9Z)-Octadecenoic acid (R08176, EC 3.1.2.2). Catalysed by acyl-coenzyme A thioesterase 1/2/4: acot19, acot20, acot21; acyl-coenzyme A thioesterase 7: acot7.
- Linoleoyl-CoA => gamma-Linolenoyl-CoA. Linoleoyl-CoA + 2 Ferrocytochrome b5 + Oxygen + 2 H+ <=> gamma-Linolenoyl-CoA + 2 Ferricytochrome b5 + 2 H2O (R03814, EC 1.14.19.3). Catalysed by acyl-CoA 6-desaturase (Delta-6 desaturase): fads2 (140615).
- gamma-Linolenoyl-CoA => (6Z,9Z,12Z)-Octadecatrienoic acid. gamma-Linolenoyl-CoA + H2O <=> CoA + (6Z,9Z,12Z)-Octadecatrienoic acid (R08181, EC 3.1.2.2). Catalysed by acyl-coenzyme A thioesterase 1/2/4: acot19, acot20, acot21; acyl-coenzyme A thioesterase 7: acot7.
- Linoleoyl-CoA => Linoleate. Linoleoyl-CoA + H2O <=> CoA + Linoleate (R08177, EC 3.1.2.2). Catalysed by acyl-coenzyme A thioesterase 1/2/4: acot19, acot20, acot21; acyl-coenzyme A thioesterase 7: acot7.
- (9Z,12Z,15Z)-Octadecatrienoyl-CoA => (6Z,9Z,12Z,15Z)-Octadecatetraenoyl-CoA. (9Z,12Z,15Z)-Octadecatrienoyl-CoA + 2 Ferrocytochrome b5 + Oxygen + 2 H+ <=> (6Z,9Z,12Z,15Z)-Octadecatetraenoyl-CoA + 2 Ferricytochrome b5 + 2 H2O (R07933, EC 1.14.19.3). Catalysed by acyl-CoA 6-desaturase (Delta-6 desaturase): fads2.
- (9Z,12Z,15Z)-Octadecatrienoyl-CoA => (9Z,12Z,15Z)-Octadecatrienoic acid. (9Z,12Z,15Z)-Octadecatrienoyl-CoA + H2O <=> CoA + (9Z,12Z,15Z)-Octadecatrienoic acid (R08178, EC 3.1.2.2). Catalysed by acyl-coenzyme A thioesterase 1/2/4: acot19, acot20, acot21; acyl-coenzyme A thioesterase 7: acot7.
- Oleoyl-CoA => (6Z,9Z)-Octadecadienoyl-CoA. Oleoyl-CoA + 2 Ferrocytochrome b5 + Oxygen + 2 H+ <=> (6Z,9Z)-Octadecadienoyl-CoA + 2 Ferricytochrome b5 + 2 H2O (R12167, EC 1.14.19.3). Catalysed by acyl-CoA 6-desaturase (Delta-6 desaturase): fads2.
- Stearoyl-CoA => Octadecanoic acid. Stearoyl-CoA + H2O <=> CoA + Octadecanoic acid (R08174, EC 3.1.2.2). Catalysed by acyl-coenzyme A thioesterase 1/2/4: acot19, acot20, acot21; acyl-coenzyme A thioesterase 7: acot7.
- Eicosanoyl-CoA => Icosanoic acid. Eicosanoyl-CoA + H2O <=> CoA + Icosanoic acid (R08175, EC 3.1.2.2). Catalysed by acyl-coenzyme A thioesterase 1/2/4: acot19, acot20, acot21.
- (9Z,12Z,15Z,18Z,21Z)-Tetracosapentaenoyl-CoA => (6Z,9Z,12Z,15Z,18Z,21Z)-Tetracosahexaenoyl-CoA. (9Z,12Z,15Z,18Z,21Z)-Tetracosapentaenoyl-CoA + 2 Ferrocytochrome b5 + Oxygen + 2 H+ <=> (6Z,9Z,12Z,15Z,18Z,21Z)-Tetracosahexaenoyl-CoA + 2 Ferricytochrome b5 + 2 H2O (R11110, EC 1.14.19.3). Catalysed by acyl-CoA 6-desaturase (Delta-6 desaturase): fads2.
- (9Z,12Z,15Z,18Z)-Tetracosatetraenoyl-CoA => (6Z,9Z,12Z,15Z,18Z)-Tetracosapentaenoyl-CoA. (9Z,12Z,15Z,18Z)-Tetracosatetraenoyl-CoA + 2 Ferrocytochrome b5 + Oxygen + 2 H+ <=> (6Z,9Z,12Z,15Z,18Z)-Tetracosapentaenoyl-CoA + 2 Ferricytochrome b5 + 2 H2O (R11111, EC 1.14.19.3). Catalysed by acyl-CoA 6-desaturase (Delta-6 desaturase): fads2.
- Icosenoyl-CoA => (8Z,11Z)-Icosadienoyl-CoA. Icosenoyl-CoA + 2 Ferrocytochrome b5 + Oxygen + 2 H+ <=> (8Z,11Z)-Icosadienoyl-CoA + 2 Ferricytochrome b5 + 2 H2O (R12168, EC 1.14.19.3). Catalysed by acyl-CoA 6-desaturase (Delta-6 desaturase): fads2.
- (11Z,14Z,17Z)-Icosatrienoyl-CoA => (8Z,11Z,14Z,17Z)-Icosatetraenoyl-CoA. (11Z,14Z,17Z)-Icosatrienoyl-CoA + 2 Ferrocytochrome b5 + Oxygen + 2 H+ <=> (8Z,11Z,14Z,17Z)-Icosatetraenoyl-CoA + 2 Ferricytochrome b5 + 2 H2O (R12170, EC 1.14.19.3). Catalysed by acyl-CoA 6-desaturase (Delta-6 desaturase): fads2.
- (5Z,8Z,11Z,14Z,17Z)-Icosapentaenoyl-CoA => (5Z,8Z,11Z,14Z,17Z)-Icosapentaenoic acid. (5Z,8Z,11Z,14Z,17Z)-Icosapentaenoyl-CoA + H2O <=> CoA + (5Z,8Z,11Z,14Z,17Z)-Icosapentaenoic acid (R08179, EC 3.1.2.2). Catalysed by acyl-coenzyme A thioesterase 1/2/4: acot19, acot20, acot21.
- (11Z,14Z)-Icosadienoyl-CoA => 8,11,14-Eicosatrienoyl-CoA. (11Z,14Z)-Icosadienoyl-CoA + 2 Ferrocytochrome b5 + Oxygen + 2 H+ <=> 8,11,14-Eicosatrienoyl-CoA + 2 Ferricytochrome b5 + 2 H2O (R12171, EC 1.14.19.3). Catalysed by acyl-CoA 6-desaturase (Delta-6 desaturase): fads2.
- 8,11,14-Eicosatrienoyl-CoA => Dihomo-gamma-linolenate. 8,11,14-Eicosatrienoyl-CoA + H2O <=> CoA + Dihomo-gamma-linolenate (R08182, EC 3.1.2.2). Catalysed by acyl-coenzyme A thioesterase 1/2/4: acot19, acot20, acot21.
- Arachidonyl-CoA => Arachidonate. Arachidonyl-CoA + H2O <=> CoA + Arachidonate (R08183, EC 3.1.2.2). Catalysed by acyl-coenzyme A thioesterase 1/2/4: acot19, acot20, acot21.
- Palmitoyl-CoA => Sapienoyl-CoA. Palmitoyl-CoA + 2 Ferrocytochrome b5 + Oxygen + 2 H+ <=> Sapienoyl-CoA + 2 Ferricytochrome b5 + 2 H2O (R12172, EC 1.14.19.3). Catalysed by acyl-CoA 6-desaturase (Delta-6 desaturase): fads2.
- Palmitoyl-CoA => Palmitoleoyl-CoA. Palmitoyl-CoA + 2 Ferrocytochrome b5 + Oxygen + 2 H+ <=> Palmitoleoyl-CoA + 2 Ferricytochrome b5 + 2 H2O (R12173, EC 1.14.19.1). Catalysed by stearoyl-CoA desaturase (Delta-9 desaturase): scd, scdb.

[Other genes on the map]
- elovl7a (334217): elongation of very long chain fatty acids protein 7A [K10250; EC 2.3.1.199]
- elovl4b (335732): elongation of very long chain fatty acids protein 4B [K10249; EC 2.3.1.199]
- elovl5 (393425): very long chain fatty acid elongase 5 isoform X1 [K10244; EC 2.3.1.199]
- elovl4a (393769): elongation of very long chain fatty acids protein 4a isoform X1 [K10249; EC 2.3.1.199]
- elovl1b (406725): elongation of very long chain fatty acids protein 1B [K10247; EC 2.3.1.199]
- elovl1a (449816): elongation of very long chain fatty acids protein 1a isoform X1 [K10247; EC 2.3.1.199]
- elovl8b (554145): ELOVL fatty acid elongase 8b [K10249; EC 2.3.1.199]
- elovl2 (678614): very long chain fatty acid elongase 2 [K10205; EC 2.3.1.199]
- elovl8a (767653): ELOVL fatty acid elongase 8a [K10249; EC 2.3.1.199]

Name of this pathway: Biosynthesis of unsaturated fatty acids - Danio rerio (zebrafish)
KEGG pathway dre01040
Class: Metabolism > Lipid metabolism

[Modules complete in this genome]
- Fatty acid elongation in endoplasmic reticulum (M00415)
- beta-Oxidation, peroxisome, VLCFA (M00861)
